Transport, extracellular in Millionella massiliensis Marseille P3215
Subsystem of EMBL GEMs Millionella massiliensis Marseille P3215, a genome-scale metabolic model of Millionella massiliensis Marseille P3215. It holds 20 reactions and 8 genes.
The model file names no subsystems; reactions are grouped by the subsystem or pathway that their identifiers have in BiGG, VMH, KEGG or MetaCyc, so a group may be only a fragment of its pathway.

- Acetaldehyde [extracellular space] <=> Acetaldehyde [cytosol]. Acetaldehyde reversible transport, spontaneous (no gene).
- D Arabinose [extracellular space] <=> D Arabinose [cytosol]. D arabinose reversible transport, no gene assigned.
- Benzoate [extracellular space] <=> Benzoate [cytosol]. Benzoate transport (diffusion), spontaneous (no gene).
- Choline [extracellular space] + H+ [extracellular space] <=> Choline [cytosol] + H+ [cytosol]. Choline transport via proton symport, no gene assigned.
- CO2 [extracellular space] <=> CO2 [cytosol]. CO2 transporter via diffusion, spontaneous (no gene).
- D-Glucosamine 6-phosphate [extracellular space] <=> D-Glucosamine 6-phosphate [cytosol]. D glucosamine 6 phosphate reversible uniport, no gene assigned.
- D-Glucose [extracellular space] + H+ [extracellular space] => D-Glucose [cytosol] + H+ [cytosol]. D-glucose transport in via proton symport, encoded by WP_071134487.1.
- Glycolate [extracellular space] + H+ [extracellular space] <=> Glycolate [cytosol] + H+ [cytosol]. Glycolate transport via proton symport, reversible, no gene assigned.
- H2O [extracellular space] <=> H2O [cytosol]. H2O transport via diffusion, encoded by WP_071135480.1 (can also be spontaneous).
- Hydrogen sulfide [extracellular space] <=> Hydrogen sulfide [cytosol]. H2St, spontaneous (no gene).
- H+ [extracellular space] + Potassium [extracellular space] => H+ [cytosol] + Potassium [cytosol]. Potassium reversible transport  via proton symport, encoded by WP_071135496.1 or WP_083377676.1 or (WP_071135092.1 and WP_083377676.1).
- H+ [extracellular space] + Lactose [extracellular space] <=> H+ [cytosol] + Lactose [cytosol]. Lactose transport via proton symport, no gene assigned.
- H+ [extracellular space] + Melibiose [extracellular space] => H+ [cytosol] + Melibiose [cytosol]. Melibiose transport in via symport, no gene assigned.
- Sodium [cytosol] + H+ [extracellular space] => H+ [cytosol] + Sodium [extracellular space]. Sodium proton antiporter  HNA is 11, encoded by WP_071134125.1 or WP_071134942.1.
- Ammonium [extracellular space] <=> Ammonium [cytosol]. Ammonia reversible transport, spontaneous (no gene).
- O2 [extracellular space] <=> O2 [cytosol]. O2 transport  diffusion, spontaneous (no gene).
- Spermidine [cytosol] + H+ [extracellular space] => H+ [cytosol] + Spermidine [extracellular space]. Spermidine transport out via proton antiport, encoded by WP_071133785.1.
- H+ [extracellular space] + Thiamin [extracellular space] => H+ [cytosol] + Thiamin [cytosol]. Thiamine transport in via proton symport, no gene assigned.
- Urea [extracellular space] <=> Urea [cytosol]. Urea transport via facilitate diffusion, no gene assigned.
- H+ [extracellular space] + Xanthosine [extracellular space] <=> H+ [cytosol] + Xanthosine [cytosol]. Xanthosine transport in via proton symport, no gene assigned.

Genes: WP_071134487.1, WP_071135480.1, WP_071135496.1, WP_083377676.1, WP_071135092.1, WP_071134125.1, WP_071134942.1, WP_071133785.1